Organism: Parabacteroides distasonis ATCC 8503, genome GCF_000012845.1 (Bacteroidota); 8 of 12 orthologous groups of one pathway present.

- ribA, GTP cyclohydrolase II (COG0807; EC 3.5.4.25): BDI_RS17450 (WP_005859476.1, 405 aa)
- RibD1, Diaminohydroxyphosphoribosylaminopyrimidine deaminase (COG0117; EC 3.5.4.26): BDI_RS18475 (WP_012056136.1, 359 aa)
- RibD2, 5-amino-6-(5-phosphoribosylamino)uracil reductase (COG1985; EC 1.1.1.193): BDI_RS18475 (WP_012056136.1, 359 aa)
- RibB, 3,4-dihydroxy-2-butanone 4-phosphate synthase (COG0108; EC 4.1.99.12): BDI_RS17450 (WP_005859476.1, 405 aa)
- RibE, 6,7-dimethyl-8-ribityllumazine synthase (COG0054; EC 2.5.1.78): BDI_RS00995 (WP_008774114.1, 160 aa)
- RibC, Riboflavin synthase (COG0307; EC 2.5.1.9): BDI_RS01770 (WP_005862004.1, 200 aa)
- RibF1, FAD synthase (COG0196; EC 2.7.7.2): BDI_RS15480 (WP_005860214.1, 306 aa)
- RibL, FAD synthase (COG0615; EC 2.7.7.2): BDI_RS00930 (WP_005861572.1, 155 aa)
Not found in this genome: gch3 (COG2429), ArfB (COG1402), RibCA (COG1731), RifK (COG1339)

Pathway or system: Riboflavin/FAD biosynthesis.
